Path2Models BMID000000141163: One carbon pool by folate
Organism: Serratia plymuthica (strain AS9)
26 reactions and 19 genes.
The model assigns no subsystems; reactions are grouped by the KEGG pathway of their KEGG reaction, so a group may be only a fragment of its pathway. Arrows are two-way because the pipeline did not curate directions.

1. 5,10-Methylenetetrahydrofolate:dUMP C-methyltransferase (MNXR5095_i), EC 2.1.1.45
   (6R)-5,10-methylenetetrahydrofolate + dUMP ⇌ dTMP + dihydrofolate(2-)  (intracellular)
   Genes: thyA

2. 5,6,7,8-tetrahydrofolate:NAD+ oxidoreductase (MNXR14705_i), EC 1.5.1.3
   H(+) + NADH(2-) + dihydrofolate(2-) ⇌ (6S)-5,6,7,8-tetrahydrofolate + NAD(+)  (intracellular)
   Genes: folA or folM

3. dihydrofolate:NAD+ oxidoreductase (MNXR14999_i), EC 1.5.1.3
   H(+) + NADH(2-) + folate ⇌ dihydrofolate(2-) + NAD(+)  (intracellular)
   Genes: folA

4. 5,6,7,8-tetrahydrofolate:NADP+ oxidoreductase (MNXR1561_i), EC 1.5.1.3
   H(+) + dihydrofolate(2-) + NADPH ⇌ NADP(+) + (6S)-5,6,7,8-tetrahydrofolate  (intracellular)
   Genes: folA or folM

5. dihydrofolate:NADP+ oxidoreductase (MNXR2269_i), EC 1.5.1.3
   H(+) + NADPH + folate ⇌ dihydrofolate(2-) + NADP(+)  (intracellular)
   Genes: folA

6. 5-methyltetrahydrofolate:NADP+ oxidoreductase (MNXR3645_i), EC 1.5.1.20, 1.7.99.5
   H(+) + (6R)-5,10-methylenetetrahydrofolate + NADPH ⇌ 5-methyltetrahydrofolate(2-) + NADP(+)  (intracellular)
   Genes: metF

7. 5-Methyltetrahydrofolate:L-homocysteine S-methyltransferase (MNXR3495_i), EC 2.1.1.13, 2.1.1.14
   L-methionine zwitterion + (6S)-5,6,7,8-tetrahydrofolate ⇌ homocysteine zwitterion + 5-methyltetrahydrofolate(2-)  (intracellular)
   Genes: metH or metE or SERAS9_RS04965 or SERAS9_RS16170 or mmuM

8. 5-methyltetrahydrofolate:NAD+ oxidoreductase (MNXR3644_i), EC 1.5.1.20
   H(+) + NADH(2-) + (6R)-5,10-methylenetetrahydrofolate ⇌ 5-methyltetrahydrofolate(2-) + NAD(+)  (intracellular)
   Genes: metF

9. 5-methyltetrahydrofolate:ferredoxin oxidoreductase (MNXR8683_i), EC 1.5.7.1
   2 H(+) + 2 reduced ferredoxin + (6R)-5,10-methylenetetrahydrofolate ⇌ 2 oxidized ferredoxin + 5-methyltetrahydrofolate(2-)  (intracellular)
   Genes: metF

10. 5,6,7,8-tetrahydrofolate:NAD+ oxidoreductase (MNXR14706_i), EC 1.5.1.3
   2 H(+) + 2 NADH(2-) + folate ⇌ (6S)-5,6,7,8-tetrahydrofolate + 2 NAD(+)  (intracellular)
   Genes: folA

11. 5,10-methylenetetrahydrofolate:NAD+ oxidoreductase (MNXR3643_i), EC 1.5.1.15, 1.5.1.5
   (6R)-5,10-methylenetetrahydrofolate + NAD(+) ⇌ NADH(2-) + (6R)-5,10-methenyltetrahydrofolate  (intracellular)
   Genes: folD

12. R04326 (MNXR15637_i), EC 2.1.2.2
   H2O + N(1)-(5-phospho-D-ribosyl)glycinamide(1-) + (6R)-5,10-methenyltetrahydrofolate ⇌ 2 H(+) + N(2)-formyl-N(1)-(5-phospho-D-ribosyl)glycinamide(2-) + (6S)-5,6,7,8-tetrahydrofolate  (intracellular)
   Genes: purT or purN

13. 10-Formyltetrahydrofolate:5'-phosphoribosylglycinamide formyltransferase (MNXR2551_i), EC 2.1.2.2
   H(+) + N(2)-formyl-N(1)-(5-phospho-D-ribosyl)glycinamide(2-) + (6S)-5,6,7,8-tetrahydrofolate ⇌ 10-formyltetrahydrofolate(2-) + N(1)-(5-phospho-D-ribosyl)glycinamide(1-)  (intracellular)
   Genes: purT or purN or purH

14. 10-Formyltetrahydrofolate:5'-phosphoribosyl-5-amino-4-imidazolecarboxamide formyltransferase (MNXR588_i), EC 2.1.2.3
   10-formyltetrahydrofolate(2-) + 5-amino-1-(5-phospho-D-ribosyl)imidazole-4-carboxamide(2-) ⇌ 5-formamido-1-(5-phospho-D-ribosyl)imidazole-4-carboxamide(2-) + (6S)-5,6,7,8-tetrahydrofolate  (intracellular)
   Genes: purH or purT or purN

15. 5,10-Methylenetetrahydrofolate:glycine hydroxymethyltransferase (MNXR2619_i), EC 2.1.2.1
   (6R)-5,10-methylenetetrahydrofolate + H2O + glycine ⇌ L-serine + (6S)-5,6,7,8-tetrahydrofolate  (intracellular)
   Genes: glyA or gcvT

16. S-aminomethyldihydrolipoylprotein:(6S)-tetrahydrofolate aminomethyltransferase (ammonia-forming) (MNXR55550_i), EC 2.1.2.10
   NH4(+) + dihydrolipoylprotein + (6R)-5,10-methylenetetrahydrofolate ⇌ (6S)-5,6,7,8-tetrahydrofolate + S(8)-aminomethyldihydrolipoylprotein  (intracellular)
   Genes: gcvT or glyA

17. 10-Formyltetrahydrofolate amidohydrolase (MNXR2317_i), EC 3.5.1.10
   H2O + 10-formyltetrahydrofolate(2-) ⇌ H(+) + formate + (6S)-5,6,7,8-tetrahydrofolate  (intracellular)
   Genes: purU

18. Formate:tetrahydrofolate ligase (ADP-forming) (MNXR2319_i), EC 3.5.4.9, 6.3.4.3
   ATP + formate + (6S)-5,6,7,8-tetrahydrofolate ⇌ 10-formyltetrahydrofolate(2-) + ADP + phosphate  (intracellular)
   Genes: purH or purT or purN

19. 5,10-Methenyltetrahydrofolate 5-hydrolase (decyclizing) (MNXR3641_i), EC 3.5.4.9, 6.3.4.3
   H2O + (6R)-5,10-methenyltetrahydrofolate ⇌ H(+) + 10-formyltetrahydrofolate(2-)  (intracellular)
   Genes: folD

20. 10-Formyltetrahydrofolate:L-methionyl-tRNA N-formyltransferase (MNXR55425_i), EC 2.1.2.9
   (6S)-5,6,7,8-tetrahydrofolate + N-formylmethionyl-tRNA(fMet) ⇌ 10-formyltetrahydrofolate(2-) + Met-tRNA(Met)  (intracellular)
   Genes: fmt

21. 5,6,7,8-tetrahydrofolate:NADP+ oxidoreductase (MNXR14707_i), EC 1.5.1.3
   2 H(+) + 2 NADPH + folate ⇌ 2 NADP(+) + (6S)-5,6,7,8-tetrahydrofolate  (intracellular)
   Genes: folA

22. 5,10-methylenetetrahydrofolate:NADP+ oxidoreductase (MNXR3642_i), EC 1.5.1.5
   (6R)-5,10-methylenetetrahydrofolate + NADP(+) ⇌ (6R)-5,10-methenyltetrahydrofolate + NADPH  (intracellular)
   Genes: folD

23. 5-Formyltetrahydrofolate cyclo-ligase (ADP-forming) (MNXR55443_i), EC 6.3.3.2
   H(+) + ATP + 5-Formyltetrahydrofolate ⇌ H(+) + (6R)-5,10-methenyltetrahydrofolate + ADP + phosphate  (intracellular)
   Genes: SERAS9_RS20625

24. S-Aminomethyldihydrolipoylprotein:(6S)-tetrahydrofolate aminomethyltransferase (ammonia-forming) (MNXR55428_i), EC 2.1.2.10
   H2O + (6R)-5,10-methenyltetrahydrofolate ⇌ H(+) + 5-Formyltetrahydrofolate  (intracellular)
   Genes: gcvT

25. 5-Formiminotetrahydrofolate:L-glutamate N-formiminotransferase (MNXR32839_i), EC 2.1.2.5, 4.3.1.4
   L-glutamate + 5-formimidoyltetrahydrofolate(2-) ⇌ N-formimidoyl-L-glutamate(1-) + (6S)-5,6,7,8-tetrahydrofolate  (intracellular)
   Genes: hutG

26. 5,10-Methylenetetrahydrofolate:D-alanine 2-hydroxymethyltransferase (MNXR14750_i), EC 2.1.2.7
   D-alanine zwitterion + (6R)-5,10-methylenetetrahydrofolate + H2O ⇌ 2-methylserine zwitterion + (6S)-5,6,7,8-tetrahydrofolate  (intracellular)
   Genes: glyA or gcvT

Genes: purT, purN, purH, thyA, glyA, gcvT, metH, metE, SERAS9_RS04965, SERAS9_RS16170, mmuM, purU, folA, folM, metF, folD, SERAS9_RS20625, fmt, hutG